Organism: Hymenobacter qilianensis. Proteins placed by automatic annotation (unreviewed entries).

Member: phosphatidylglycerol--prolipoprotein diacylglyceryl transferase (EC 2.5.1.145). Genes: lgt (H9L05_02670, A0A7H0GWL1)
  L-cysteinyl-[prolipoprotein] + a 1,2-diacyl-sn-glycero-3-phospho-(1'-sn-glycerol) = an S-1,2-diacyl-sn-glyceryl-L-cysteinyl-[prolipoprotein] + sn-glycerol 1-phosphate + H(+) [RHEA:56712]

Pathway: lipoprotein biosynthesis (diacylglyceryl transfer) (protein modification) in Hymenobacter qilianensis.
